Oxidative phosphorylation in Moritella marina ATCC 15381

Class: Energy metabolism. Proteins placed by automatic annotation (unreviewed entries).

Member: cytochrome-c oxidase (EC 7.1.1.9). Genes: ctaD (FR932_01465, A0A5J6WJM5), ccoN (FR932_06705, A0A5J6WJV1)
  4 Fe(II)-[cytochrome c] + O2 + 8 H(+)(in) = 4 Fe(III)-[cytochrome c] + 2 H2O + 4 H(+)(out) [RHEA:11436]
Other members. Genes: FR932_07310 (A0A5J6WI53), ccoP (FR932_06690, A0A5J6WL68), ccoP (FR932_07300, A0A5J6WLH7)
